# Glutathione metabolism - Aquabacterium sp. J223
KEGG pathway aqj00480
Organism: Aquabacterium sp. J223 (Prokaryotes > Bacteria > Betaproteobacteria > Aquabacterium)
Projected from a reference pathway through KEGG orthologs, so not all of it need apply to this organism.
Only part of this genome's gene assignments is listed here.
Class: Metabolism > Metabolism of other amino acids

[Reactions]
* L-Glutamate => gamma-L-Glutamyl-L-cysteine. ATP + L-Glutamate + L-Cysteine <=> ADP + Orthophosphate + gamma-L-Glutamyl-L-cysteine (R00894, EC 6.3.2.2). Catalysed by glutamate---cysteine ligase: gshA (LRS07_03030).
* NADP+ => NADPH. Isocitrate + NADP+ <=> 2-Oxoglutarate + CO2 + NADPH + H+ (R00267, EC 1.1.1.42). Catalysed by isocitrate dehydrogenase: icd (LRS07_15440).
